Pathway: Arachidonic acid metabolism - Crocuta crocuta (spotted hyena)
KEGG pathway ccru00590
Organism: Crocuta crocuta (spotted hyena) (Eukaryotes > Animals > Mammals > Carnivora)
Genes are placed on KEGG's reference pathway by orthology. The organism may not use every step.
Only part of this genome's gene assignments is listed here.
Class: Metabolism > Lipid metabolism

## Reactions
- Phosphatidylcholine <=> Arachidonate. Phosphatidylcholine + H2O <=> 1-Acyl-sn-glycero-3-phosphocholine + Arachidonate (R01317, EC 3.1.1.4). Catalysed by secretory phospholipase A2: PLA2G3 (144229469), PLA2G1B (144233135), 144239319, PLA2G2F (144241062), 144241106, PLA2G2C (144241274), 144241314, 144241317, PLA2G12A (144243422), PLA2G12B (144243517); phospholipase B1, membrane-associated: PLB1 (144239864); cytosolic phospholipase A2: PLA2G4A (144230910), PLA2G4F (144231810), PLA2G4E (144231939), PLA2G4D (144231940), PLA2G4B (144231945); calcium-independent phospholipase A2: PLA2G6 (144229967).
- Arachidonate => Prostaglandin G2. Arachidonate + 2 Oxygen <=> Prostaglandin G2 (R01590, EC 1.14.99.1). Catalysed by prostaglandin-endoperoxide synthase 1: PTGS1 (144236135); prostaglandin-endoperoxide synthase 2: PTGS2 (144230908).
- Prostaglandin G2 => Prostaglandin H2. Prostaglandin H2 + Acceptor + H2O <=> Prostaglandin G2 + Reduced acceptor (R00073, EC 1.14.99.1). Catalysed by prostaglandin-endoperoxide synthase 1: PTGS1; prostaglandin-endoperoxide synthase 2: PTGS2.
- Prostaglandin F2alpha => 15-Keto-prostaglandin F2alpha. Prostaglandin F2alpha + NAD+ <=> 15-Keto-prostaglandin F2alpha + NADH + H+ (R02683, EC 1.1.1.141). Catalysed by 15-hydroxyprostaglandin dehydrogenase (NAD): HPGD (144244376).
- Prostaglandin H2 <=> Prostaglandin E2 (R02265, EC 5.3.99.3). Catalysed by microsomal prostaglandin-E synthase 2: PTGES2 (144234923).
- Prostaglandin E2 => (5Z,13E)-11alpha-Hydroxy-9,15-dioxoprost-5,13-dienoate. Prostaglandin E2 + NAD+ <=> (5Z,13E)-11alpha-Hydroxy-9,15-dioxoprost-5,13-dienoate + NADH + H+ (R02580, EC 1.1.1.141). Catalysed by 15-hydroxyprostaglandin dehydrogenase (NAD): HPGD.
- (5Z,13E)-11alpha-Hydroxy-9,15-dioxoprost-5,13-dienoate => (5Z)-11alpha-Hydroxy-9,15-dioxoprostanoate. (5Z)-11alpha-Hydroxy-9,15-dioxoprostanoate + NAD+ <=> (5Z,13E)-11alpha-Hydroxy-9,15-dioxoprost-5,13-dienoate + NADH + H+ (R04556, EC 1.3.1.48). Catalysed by prostaglandin reductase 3: PTGR3 (144222178); prostaglandin reductase 2: PTGR2 (144220444).
- (5Z,13E)-11alpha-Hydroxy-9,15-dioxoprost-5,13-dienoate => (5Z)-11alpha-Hydroxy-9,15-dioxoprostanoate. (5Z)-11alpha-Hydroxy-9,15-dioxoprostanoate + NADP+ <=> (5Z,13E)-11alpha-Hydroxy-9,15-dioxoprost-5,13-dienoate + NADPH + H+ (R04557, EC 1.3.1.48). Catalysed by prostaglandin reductase 3: PTGR3; prostaglandin reductase 2: PTGR2.
- Prostaglandin H2 <=> Prostaglandin D2 (R02266, EC 5.3.99.2). Catalysed by prostaglandin-H2 D-isomerase: PTGDS (144237356); prostaglandin-H2 D-isomerase / glutathione transferase: HPGDS (144230107).
- Prostaglandin D2 => 11-epi-Prostaglandin F2alpha. 11-epi-Prostaglandin F2alpha + NADP+ <=> Prostaglandin D2 + H+ + NADPH (R02799, EC 1.1.1.188). Catalysed by aldo-keto reductase family 1 member C3: 144226934.
- Prostaglandin H2 <=> Prostaglandin I2 (R02267, EC 5.3.99.4). Catalysed by prostacyclin synthase: PTGIS (144243301).
- Prostaglandin H2 <=> Thromboxane A2 (R02268, EC 5.3.99.5). Catalysed by thromboxane-A synthase: TBXAS1 (144245719).
- Arachidonate => 15(S)-HPETE. Arachidonate + Oxygen <=> 15(S)-HPETE (R01593, EC 1.13.11.33). Catalysed by arachidonate 15-lipoxygenase: ALOX15 (144217259); arachidonate 15-lipoxygenase (second type) / 8-lipoxygenase (S-type): ALOX15B (144217143).
- 15(S)-HPETE <=> 15H-11,12-EETA (R07042, EC 1.14.14.1). Catalysed by cytochrome P450 family 2 subfamily J: CYP2J2 (144234784).
- 15H-11,12-EETA => 11,12,15-THETA. 15H-11,12-EETA + H2O <=> 11,12,15-THETA (R07044, EC 1.14.14.1). Catalysed by cytochrome P450 family 2 subfamily J: CYP2J2.
- 15(S)-HPETE <=> 11H-14,15-EETA (R07043, EC 1.14.14.1). Catalysed by cytochrome P450 family 2 subfamily J: CYP2J2.
- 11H-14,15-EETA => 11,14,15-THETA. 11H-14,15-EETA + H2O <=> 11,14,15-THETA (R07045, EC 1.14.14.1). Catalysed by cytochrome P450 family 2 subfamily J: CYP2J2.
- Arachidonate => 5(S)-HPETE. Arachidonate + Oxygen <=> 5(S)-HPETE (R01595, EC 1.13.11.34). Catalysed by arachidonate 5-lipoxygenase: ALOX5 (144216949).
- 5(S)-HPETE => Leukotriene A4. 5(S)-HPETE <=> Leukotriene A4 + H2O (R03058, EC 1.13.11.34). Catalysed by arachidonate 5-lipoxygenase: ALOX5.
- Leukotriene A4 => Leukotriene B4. Leukotriene A4 + H2O <=> Leukotriene B4 (R03057, EC 3.3.2.6). Catalysed by leukotriene-A4 hydrolase: LTA4H (144238475).
- Leukotriene B4 => 12-Keto-leukotriene B4. Leukotriene B4 + NAD+ <=> 12-Keto-leukotriene B4 + H+ + NADH (R03863, EC 1.3.1.48). Catalysed by prostaglandin reductase 3: PTGR3; prostaglandin reductase 2: PTGR2.
- Leukotriene B4 => 12-Keto-leukotriene B4. Leukotriene B4 + NADP+ <=> 12-Keto-leukotriene B4 + H+ + NADPH (R03864, EC 1.3.1.48). Catalysed by prostaglandin reductase 3: PTGR3; prostaglandin reductase 2: PTGR2.
- Leukotriene C4 => Leukotriene D4. Leukotriene C4 + H2O <=> Leukotriene D4 + L-Glutamate (R09875, EC 3.4.19.14). Catalysed by gamma-glutamyltranspeptidase / glutathione hydrolase / leukotriene-C4 hydrolase: GGT1 (144240806), GGT5 (144240839).
- Arachidonate => 12(R)-HPETE. Arachidonate + Oxygen <=> 12(R)-HPETE (R07038, EC 1.13.11.-). Catalysed by arachidonate 12-lipoxygenase (R-type): ALOX12B (144217197).
- Arachidonate => 20-HETE. Arachidonate + [Reduced NADPH---hemoprotein reductase] + Oxygen <=> 20-HETE + [Oxidized NADPH---hemoprotein reductase] + H2O (R07041, EC 1.14.14.80). Catalysed by long-chain fatty acid omega-monooxygenase: CYP2U1 (144243400).
- Arachidonate => 19(S)-HETE. Arachidonate + [Reduced NADPH---hemoprotein reductase] + Oxygen <=> 19(S)-HETE + [Oxidized NADPH---hemoprotein reductase] + H2O (R07046, EC 1.14.14.1, 1.14.14.80, 1.14.14.-). Catalysed by cytochrome P450 family 2 subfamily E1: CYP2E1 (144230687); cytochrome P450 family 2 subfamily J: CYP2J2; long-chain fatty acid omega-monooxygenase: CYP2U1.
- Arachidonate => 14,15-EET. Arachidonate + Oxygen + NADPH + H+ <=> 14,15-EET + NADP+ + H2O (R07048, EC 1.14.14.1). Catalysed by cytochrome P450 family 2 subfamily B: 144239713; cytochrome P450 family 2 subfamily J: CYP2J2.
- 14,15-EET => 14,15-DHET. 14,15-EET + H2O <=> 14,15-DHET (R07108, EC 3.3.2.10). Catalysed by soluble epoxide hydrolase / lipid-phosphate phosphatase: EPHX2 (144236097).
- Arachidonate => 11,12-EET. Arachidonate + Oxygen + NADPH + H+ <=> 11,12-EET + NADP+ + H2O (R07050, EC 1.14.14.1). Catalysed by cytochrome P450 family 2 subfamily B: 144239713; cytochrome P450 family 2 subfamily J: CYP2J2.
- 11,12-EET => 11,12-DHET. 11,12-EET + H2O <=> 11,12-DHET (R07109, EC 3.3.2.10). Catalysed by soluble epoxide hydrolase / lipid-phosphate phosphatase: EPHX2.
- Arachidonate => 8,9-EET. Arachidonate + Oxygen + NADPH + H+ <=> 8,9-EET + NADP+ + H2O (R07051, EC 1.14.14.1). Catalysed by cytochrome P450 family 2 subfamily B: 144239713; cytochrome P450 family 2 subfamily J: CYP2J2.
- 8,9-EET => 8,9-DHET. 8,9-EET + H2O <=> 8,9-DHET (R07110, EC 3.3.2.10). Catalysed by soluble epoxide hydrolase / lipid-phosphate phosphatase: EPHX2.
- Arachidonate => 5,6-EET. Arachidonate + Oxygen + NADPH + H+ <=> 5,6-EET + NADP+ + H2O (R07052, EC 1.14.14.1). Catalysed by cytochrome P450 family 2 subfamily B: 144239713; cytochrome P450 family 2 subfamily J: CYP2J2.
- 5,6-EET => 5,6-DHET. 5,6-EET + H2O <=> 5,6-DHET (R07111, EC 3.3.2.10). Catalysed by soluble epoxide hydrolase / lipid-phosphate phosphatase: EPHX2.
- Arachidonate => 8(S)-HPETE. Arachidonate + Oxygen <=> 8(S)-HPETE (R07053, EC 1.13.11.-). Catalysed by arachidonate 15-lipoxygenase (second type) / 8-lipoxygenase (S-type): ALOX15B.
